Organism: Neohortaea acidophila. Proteins placed by automatic annotation (unreviewed entries).

Member: pyridoxal 5'-phosphate synthase (glutamine hydrolyzing) (EC 4.3.3.6). Genes: BDY17DRAFT_296313 (A0A6A6PXF3)
  aldehydo-D-ribose 5-phosphate + D-glyceraldehyde 3-phosphate + L-glutamine = pyridoxal 5'-phosphate + L-glutamate + phosphate + 3 H2O + H(+) [RHEA:31507]

Pathway: pyridoxal 5'-phosphate biosynthesis (cofactor biosynthesis) in Neohortaea acidophila.
